Organism: Phaeodactylibacter xiamenensis. Proteins placed by automatic annotation (unreviewed entries).

Sub-pathway: adenosylcobalamin from cob(II)yrinate a,c-diamide
Step 2 of 7: corrinoid adenosyltransferase (EC 2.5.1.17). Genes: IX84_19545 (A0A098S2V2)
  2 cob(II)alamin + reduced [electron-transfer flavoprotein] + 2 ATP = 2 adenosylcob(III)alamin + 2 triphosphate + oxidized [electron-transfer flavoprotein] + 3 H(+) [RHEA:28671]
  2 cob(II)yrinate a,c diamide + reduced [electron-transfer flavoprotein] + 2 ATP = 2 adenosylcob(III)yrinate a,c-diamide + 2 triphosphate + oxidized [electron-transfer flavoprotein] + 3 H(+) [RHEA:11528]

Pathway: adenosylcobalamin biosynthesis (cofactor biosynthesis) in Phaeodactylibacter xiamenensis.
